One subsystem of Path2Models BMID000000140914, a genome-scale metabolic model of Xanthomonas albilineans (strain GPE PC73 / CFBP 7063): 5 reactions and 3 genes.
The model assigns no subsystems; reactions are grouped by the KEGG pathway of their KEGG reaction, so a group may be only a fragment of its pathway. Arrows are two-way because the pipeline did not curate directions.

reaction | equation | compartment | EC | gene rule | PMID
alpha-Pinene dehydrogenase | H2O + Myrtenol + an oxidized electron acceptor ⇌ AH2 + dioxygen + alpha-pinene | intracellular | 1.14.-.- | XALc_1851 | -
alpha-Pinene monooxygenase | H2O + pinocarveol ⇌ 2 H(+) + dioxygen + alpha-pinene + 2 e(-) | intracellular | 1.14.-.- | XALc_1851 | -
Aldehyde:NAD+ oxidoreductase | H2O + perillyl aldehyde + NAD(+) ⇌ 2 H(+) + NADH(2-) + perillate | intracellular | 1.2.1.3 | XALc_1221 | -
trans-2-Methyl-5-isopropylhexa-2,5-dienoyl-CoA hydro-lyase | 3-Hydroxy-2,6-dimethyl-5-methylene-heptanoyl-CoA ⇌ trans-2-Methyl-5-isopropylhexa-2,5-dienoyl-CoA + H2O | intracellular | 4.2.1.17 | XALc_2548 | -
cis-2-Methyl-5-isopropylhexa-2,5-dienoyl-CoA hydro-lyase | 3-Hydroxy-2,6-dimethyl-5-methylene-heptanoyl-CoA ⇌ cis-2-Methyl-5-isopropylhexa-2,5-dienoyl-CoA + H2O | intracellular | 4.2.1.17 | XALc_2548 | -

Subsystem: Limonene and pinene degradation